One subsystem of AGORA2 Kocuria rhizophila P7 4, a genome-scale metabolic model of Kocuria rhizophila P7 4, version 2.01: 136 reactions and 86 genes.
Reactions are grouped by the subsystem they have in other AGORA2 strains.

- (S)-propane-1,2-diol [extracellular] <=> (S)-propane-1,2-diol [cytoplasm]. S-Propane-1,2-diol facilitated transport, no gene assigned.
- 4-Aminobutanoate [extracellular] + H+ [extracellular] <=> 4-Aminobutanoate [cytoplasm] + H+ [cytoplasm]. Transport of 4-Aminobutyrate  via Proton Symport, Reversible, encoded by GGK_RS0108710.
- Acetoacetate [extracellular] + H+ [extracellular] <=> Acetoacetate [cytoplasm] + H+ [cytoplasm]. Acetoacetate Transport via Proton Symport, encoded by GGK_RS0105005.
- N-acetyl-D-glucosamine [extracellular] + H+ [extracellular] => N-acetyl-D-glucosamine [cytoplasm] + H+ [cytoplasm]. N-acetylglucosamine transport via proton symport irreversible, no gene assigned.
- N-acetyl-D-glucosamine [extracellular] + Phosphoenolpyruvate [cytoplasm] => N-acetyl-D-glucosamine 6-phosphate(2-) [cytoplasm] + Pyruvate [cytoplasm]. N-Acetyl-D-glucosamine transport via PEP:Pyr PTS (EC 2.7.1.69), encoded by unknown genes and GGK_RS0107065 and unknown gene.
- Acetate [extracellular] <=> Acetate [cytoplasm]. acetate transporter, no gene assigned.
- 2-Oxoglutarate [extracellular] + H+ [extracellular] <=> 2-Oxoglutarate [cytoplasm] + H+ [cytoplasm]. 2-oxoglutarate reversible transport via symport, encoded by GGK_RS0103295.
- L-alanyl-L-aspartate [extracellular] + ATP [cytoplasm] + H2O [cytoplasm] => ADP [cytoplasm] + L-alanyl-L-aspartate [cytoplasm] + H+ [cytoplasm] + phosphate [cytoplasm]. L-alanyl-L-aspartate transport via ABC system, encoded by GGK_RS0103005 or GGK_RS0102070 or GGK_RS0109710 or GGK_RS0103015.
- L-alanyl-L-glutamine [extracellular] + ATP [cytoplasm] + H2O [cytoplasm] => ADP [cytoplasm] + L-alanyl-L-glutamine [cytoplasm] + H+ [cytoplasm] + phosphate [cytoplasm]. L-alanyl-L-glutamine transport via ABC system, encoded by GGK_RS0103005 or GGK_RS0102070 or GGK_RS0109710 or GGK_RS0103015.
- L-alanyl-L-glutamate [extracellular] + ATP [cytoplasm] + H2O [cytoplasm] => ADP [cytoplasm] + L-alanyl-L-glutamate [cytoplasm] + H+ [cytoplasm] + phosphate [cytoplasm]. L-alanyl-L-glutamate transport via ABC system, encoded by GGK_RS0103005 or GGK_RS0109710 or GGK_RS0102070 or GGK_RS0103015.
- L-alanylglycine [extracellular] + ATP [cytoplasm] + H2O [cytoplasm] => ADP [cytoplasm] + L-alanylglycine [cytoplasm] + H+ [cytoplasm] + phosphate [cytoplasm]. L-alanylglycine transport via ABC system, encoded by GGK_RS0103005 or GGK_RS0102070 or GGK_RS0109710 or GGK_RS0103015.
- L-alanyl-L-histidine [extracellular] + ATP [cytoplasm] + H2O [cytoplasm] => ADP [cytoplasm] + L-alanyl-L-histidine [cytoplasm] + H+ [cytoplasm] + phosphate [cytoplasm]. L-alanyl-L-histidine transport via ABC system, encoded by GGK_RS0103005 or GGK_RS0102070 or GGK_RS0109710 or GGK_RS0103015.
- L-alanyl-L-leucine [extracellular] + ATP [cytoplasm] + H2O [cytoplasm] => ADP [cytoplasm] + L-alanyl-L-leucine [cytoplasm] + H+ [cytoplasm] + phosphate [cytoplasm]. L-alanyl-L-leucine transport via ABC system, encoded by GGK_RS0103005 or GGK_RS0109710 or GGK_RS0102070 or GGK_RS0103015.
- L-alanine [extracellular] <=> L-alanine [cytoplasm]. Transport of Alanine via Pat4, encoded by 1029824.3.1133.peg.
- L-alanyl-L-threonine [extracellular] + ATP [cytoplasm] + H2O [cytoplasm] => ADP [cytoplasm] + L-alanyl-L-threonine [cytoplasm] + H+ [cytoplasm] + phosphate [cytoplasm]. L-alanyl-L-threonine transport via ABC system, encoded by GGK_RS0103005 or GGK_RS0109710 or GGK_RS0102070 or GGK_RS0103015.
- Arbutin [extracellular] + Phosphoenolpyruvate [cytoplasm] => Arbutin 6-phosphate [cytoplasm] + Pyruvate [cytoplasm]. arbutin transport via PEP:Pyr PTS, encoded by unknown gene and GGK_RS0107065 and unknown genes.
- L-arabinose [extracellular] + ATP [cytoplasm] + H2O [cytoplasm] => ADP [cytoplasm] + L-arabinose [cytoplasm] + H+ [cytoplasm] + phosphate [cytoplasm]. L-arabinose transport via ABC system (EC 3.6.3.17), no gene assigned.
- L-asparagine [extracellular] + H+ [extracellular] <=> L-asparagine [cytoplasm] + H+ [cytoplasm]. L-asparagine reversible transport via proton symport, no gene assigned.
- ATP [cytoplasm] + Biotin [extracellular] + H2O [cytoplasm] => ADP [cytoplasm] + Biotin [cytoplasm] + H+ [cytoplasm] + phosphate [cytoplasm]. Biotin transport via ABC system, encoded by 1029824.3.276_17.peg or 1029824.3.277_18.peg or 1029824.3.278_16.peg.
- Butyrate [extracellular] + H+ [extracellular] <=> Butyrate [cytoplasm] + H+ [cytoplasm]. Butyrate Transport via Proton Symport, Reversible, encoded by GGK_RS0105005.
- Benzamide [extracellular] + H+ [extracellular] <=> Benzamide [cytoplasm] + H+ [cytoplasm]. Benzamide transport via proton symport, no gene assigned.
- benzoate [cytoplasm] => benzoate [extracellular]. beta-glucuronidase reaction product export Benzoate, no gene assigned.
- calcium(2+) [extracellular] + H+ [cytoplasm] => calcium(2+) [cytoplasm] + H+ [extracellular]. Calcium transport via proton antiport, irreversible, no gene assigned.
- ATP [cytoplasm] + Cadmium [cytoplasm] + H2O [cytoplasm] => ADP [cytoplasm] + Cadmium [extracellular] + H+ [cytoplasm] + phosphate [cytoplasm]. cadmium transport out via ABC system (EC 3.6.3.3, 3.6.3.46), encoded by GGK_RS0104340.
- Cadmium [cytoplasm] + H+ [extracellular] + potassium [extracellular] <=> Cadmium [extracellular] + H+ [cytoplasm] + potassium [cytoplasm]. cadmium transport out via antiport, reversible, encoded by GGK_RS0112270 or GGK_RS0103415.
- potassium [extracellular] <=> potassium [cytoplasm]. potassium transport via uniport reversible (facilitated diffusion), no gene assigned.
- H+ [extracellular] + potassium [cytoplasm] => H+ [cytoplasm] + potassium [extracellular]. potassium proton antiporter irreversible, encoded by GGK_RS0110960 or GGK_RS0111480 or GGK_RS0111475 or GGK_RS0109240 or GGK_RS0109235 or GGK_RS0110955.
- H+ [extracellular] + potassium [extracellular] + Zinc [cytoplasm] <=> H+ [cytoplasm] + potassium [cytoplasm] + Zinc [extracellular]. Zinc transport out via antiport, encoded by GGK_RS0103415 or GGK_RS0112270.
- ATP [cytoplasm] + H2O [cytoplasm] + Zinc [extracellular] => ADP [cytoplasm] + H+ [cytoplasm] + phosphate [cytoplasm] + Zinc [cytoplasm]. zinc transport via ABC system (EC 3.6.3.5), encoded by GGK_RS0102390 and GGK_RS0102400 and unknown gene.
- ATP [cytoplasm] + L-cysteinylglycine [extracellular] + H2O [cytoplasm] => ADP [cytoplasm] + L-cysteinylglycine [cytoplasm] + H+ [cytoplasm] + phosphate [cytoplasm]. L-cysteinylglycine transport via ABC system, encoded by GGK_RS0103005 or GGK_RS0109710 or GGK_RS0102070 or GGK_RS0103015.
- Choline [extracellular] + H+ [extracellular] <=> Choline [cytoplasm] + H+ [cytoplasm]. choline transport via proton symport, reversible, encoded by GGK_RS0105805 or GGK_RS0105700 or GGK_RS0106890.
- CO2 [extracellular] <=> CO2 [cytoplasm]. CO2 Transporter via Diffusion, no gene assigned.
- Co2+ [cytoplasm] <=> Co2+ [extracellular]. cobalt transport in/out via permease (no H+), encoded by corA or GGK_RS0103385.
- D-alanine [extracellular] + H+ [extracellular] <=> D-alanine [cytoplasm] + H+ [cytoplasm]. D-Alanine Transport via Proton Symport, encoded by GGK_RS0105740 or (GGK_RS0105740 and unknown gene).
- ATP [cytoplasm] + Dextrin [extracellular] + H2O [cytoplasm] => ADP [cytoplasm] + Dextrin [cytoplasm] + H+ [cytoplasm] + phosphate [cytoplasm]. Dextrin uptake via ABC transporter, no gene assigned.
- ATP [cytoplasm] + Gemcitabine [extracellular] + H2O [cytoplasm] => ADP [cytoplasm] + Gemcitabine [cytoplasm] + H+ [cytoplasm] + phosphate [cytoplasm]. Gemcitabine (2,2-difluorodeoxycytidine) Purine nucleoside ABC transporter, no gene assigned.
- 2,2-Difluorodeoxyuridine [cytoplasm] => 2,2-Difluorodeoxyuridine [extracellular]. 2,2-Difluorodeoxyuridine export, no gene assigned.
- ATP [cytoplasm] + 2-deoxy-D-ribose [extracellular] + H2O [cytoplasm] => ADP [cytoplasm] + 2-deoxy-D-ribose [cytoplasm] + H+ [cytoplasm] + phosphate [cytoplasm]. Deoxyribose transport via ABC system, encoded by (GGK_RS0106750 or GGK_RS0106745) and unknown genes.
- H+ [extracellular] + D-serine [extracellular] <=> H+ [cytoplasm] + D-serine [cytoplasm]. d_Serine transport via proton symport, encoded by GGK_RS0105740.
- L-Fucose 1-phosphate [extracellular] + 2 phosphate [cytoplasm] <=> L-Fucose 1-phosphate [cytoplasm] + 2 phosphate [extracellular]. Fucose 1-phosphate transport via phosphate antiport, encoded by GGK_RS0104255.
- ATP [cytoplasm] + Fe2+ [extracellular] + H2O [cytoplasm] => ADP [cytoplasm] + Fe2+ [cytoplasm] + H+ [cytoplasm] + phosphate [cytoplasm]. iron (II) transport via ABC system, encoded by GGK_RS0105065.
- ATP [cytoplasm] + Fe3+ [extracellular] + H2O [cytoplasm] => ADP [cytoplasm] + Fe3+ [cytoplasm] + H+ [cytoplasm] + phosphate [cytoplasm]. iron (III) transport via ABC system (EC 3.6.3.30), no gene assigned.
- Formate [extracellular] + H+ [extracellular] <=> Formate [cytoplasm] + H+ [cytoplasm]. formate transport in via proton symport, encoded by GGK_RS0104865.
- D-Fructose [extracellular] + Phosphoenolpyruvate [cytoplasm] => D-Fructose 1-phosphate [cytoplasm] + Pyruvate [cytoplasm]. D-fructose transport via PEP:Pyr PTS, encoded by GGK_RS0107070 and GGK_RS0107070 and GGK_RS0107065 and GGK_RS0107070 and unknown gene.
- 2 L-fucose [extracellular] + H+ [extracellular] <=> 2 L-fucose [cytoplasm] + H+ [cytoplasm]. L-fucose transport via proton symport (2 per proton), no gene assigned.
- D-Glucose 6-phosphate [extracellular] + 2 phosphate [cytoplasm] => D-Glucose 6-phosphate [cytoplasm] + 2 phosphate [extracellular]. Glucose-6-phosphate transport via phosphate antiport, encoded by GGK_RS0104255.
- galactitol [extracellular] + Phosphoenolpyruvate [cytoplasm] => Galactitol 1-phosphate [cytoplasm] + Pyruvate [cytoplasm]. Galactitol transport via PEP:Pyr PTS, encoded by GGK_RS0107065 and unknown genes.
- D-Glucosamine [extracellular] + Phosphoenolpyruvate [cytoplasm] => D-Glucosamine 6-phosphate [cytoplasm] + Pyruvate [cytoplasm]. D-glucosamine transport via PEP:Pyr PTS, encoded by GGK_RS0107065 and unknown gene.
- glycolaldehyde [extracellular] <=> glycolaldehyde [cytoplasm]. Glycoaldehydye reversible transport, no gene assigned.
- ATP [cytoplasm] + D-glucose [extracellular] + H2O [cytoplasm] => ADP [cytoplasm] + D-glucose [cytoplasm] + H+ [cytoplasm] + phosphate [cytoplasm]. D-glucose transport via ABC system (EC 3.6.3.17), no gene assigned.
- D-glucose [extracellular] + Phosphoenolpyruvate [cytoplasm] => D-Glucose 6-phosphate [cytoplasm] + Pyruvate [cytoplasm]. D-glucose transport via PEP:Pyr PTS, encoded by unknown genes and GGK_RS0107065.
- D-glucose [extracellular] + H+ [extracellular] => D-glucose [cytoplasm] + H+ [cytoplasm]. D-glucose transport in via proton symport, encoded by GGK_RS0108045.
- ATP [cytoplasm] + Glycyl-L-asparagine [extracellular] + H2O [cytoplasm] => ADP [cytoplasm] + Glycyl-L-asparagine [cytoplasm] + H+ [cytoplasm] + phosphate [cytoplasm]. Glycyl-L-asparagine transport via ABC system, encoded by GGK_RS0103005 or GGK_RS0109710 or GGK_RS0102070 or GGK_RS0103015.
- ATP [cytoplasm] + Glycyl-L-aspartate [extracellular] + H2O [cytoplasm] => ADP [cytoplasm] + Glycyl-L-aspartate [cytoplasm] + H+ [cytoplasm] + phosphate [cytoplasm]. Glycyl-L-aspartate transport via ABC system, encoded by GGK_RS0103005 or GGK_RS0102070 or GGK_RS0109710 or GGK_RS0103015.
- ATP [cytoplasm] + glycine betaine [extracellular] + H2O [cytoplasm] => ADP [cytoplasm] + glycine betaine [cytoplasm] + H+ [cytoplasm] + phosphate [cytoplasm]. Glycine betaine transport via ABC system, encoded by GGK_RS0108980 or GGK_RS0108110 or GGK_RS0108125 or GGK_RS0103375 or GGK_RS0108120.
- ATP [cytoplasm] + Glycerol 3-phosphate [extracellular] + H2O [cytoplasm] => ADP [cytoplasm] + Glycerol 3-phosphate [cytoplasm] + H+ [cytoplasm] + phosphate [cytoplasm]. sn-Glycerol 3-phosphate transport via ABC system (EC 3.6.3.20), encoded by GGK_RS0105160 or GGK_RS0112305 or GGK_RS0112310 or GGK_RS0112315 or GGK_RS0112320.
- Glycerol 3-phosphate [extracellular] + H+ [extracellular] => Glycerol 3-phosphate [cytoplasm] + H+ [cytoplasm]. glycerol-3-phosphate transport in via proton symport irreversible, encoded by GGK_RS0111230.
- ATP [cytoplasm] + Gly-Cys [extracellular] + H2O [cytoplasm] => ADP [cytoplasm] + Gly-Cys [cytoplasm] + H+ [cytoplasm] + phosphate [cytoplasm]. Gly-Cys ABC transporter, encoded by GGK_RS0103005 or GGK_RS0109710 or GGK_RS0102070 or GGK_RS0103015.
- Glycerol [cytoplasm] <=> Glycerol [extracellular]. Glycerol Transport via Channel, encoded by GGK_RS0101940.
- ATP [cytoplasm] + Glycyl-L-glutamine [extracellular] + H2O [cytoplasm] => ADP [cytoplasm] + Glycyl-L-glutamine [cytoplasm] + H+ [cytoplasm] + phosphate [cytoplasm]. Glycyl-L-glutamine transport via ABC system, encoded by GGK_RS0103005 or GGK_RS0102070 or GGK_RS0109710 or GGK_RS0103015.
- ATP [cytoplasm] + Glycyl-L-glutamate [extracellular] + H2O [cytoplasm] => ADP [cytoplasm] + Glycyl-L-glutamate [cytoplasm] + H+ [cytoplasm] + phosphate [cytoplasm]. Glycyl-L-glutamate transport via ABC system, encoded by GGK_RS0103005 or GGK_RS0109710 or GGK_RS0102070 or GGK_RS0103015.
- Glycylleucine [extracellular] + H+ [extracellular] => Glycylleucine [cytoplasm] + H+ [cytoplasm]. Transport of Glycylleucine by the Apical Pept1 Amino Acid Transporters, encoded by GGK_RS0103005 or GGK_RS0109710 or GGK_RS0102070 or GGK_RS0103015.
- ATP [cytoplasm] + Glycyl-L-methionine [extracellular] + H2O [cytoplasm] => ADP [cytoplasm] + Glycyl-L-methionine [cytoplasm] + H+ [cytoplasm] + phosphate [cytoplasm]. Glycyl-L-methionine transport via ABC system, encoded by GGK_RS0103005 or GGK_RS0102070 or GGK_RS0109710 or GGK_RS0103015.
- ATP [cytoplasm] + Glycylphenylalanine [extracellular] + H2O [cytoplasm] => ADP [cytoplasm] + Glycylphenylalanine [cytoplasm] + H+ [cytoplasm] + phosphate [cytoplasm]. Glycyl-L-phenylalanine transport via ABC system, encoded by GGK_RS0103005 or GGK_RS0109710 or GGK_RS0102070 or GGK_RS0103015.
- ATP [cytoplasm] + Glycylproline [extracellular] + H2O [cytoplasm] => ADP [cytoplasm] + Glycylproline [cytoplasm] + H+ [cytoplasm] + phosphate [cytoplasm]. Glycyl-L-proline transport via ABC system, encoded by GGK_RS0103005 or GGK_RS0102070 or GGK_RS0109710 or GGK_RS0103015.
- ATP [cytoplasm] + Glycyl-L-tyrosine [extracellular] + H2O [cytoplasm] => ADP [cytoplasm] + Glycyl-L-tyrosine [cytoplasm] + H+ [cytoplasm] + phosphate [cytoplasm]. Glycyl-L-tyrosine transport via ABC system, encoded by GGK_RS0103005 or GGK_RS0109710 or GGK_RS0102070 or GGK_RS0103015.
- Glycine [extracellular] + H+ [extracellular] <=> Glycine [cytoplasm] + H+ [cytoplasm]. Glycine Reversible Transport via Proton Symport, encoded by 1029824.3.1133_7.peg.
- H2O [extracellular] <=> H2O [cytoplasm]. H2O Transport via Diffusion, no gene assigned.
- ATP [cytoplasm] + H2O [cytoplasm] + Protoheme [extracellular] => ADP [cytoplasm] + H+ [cytoplasm] + Protoheme [cytoplasm] + phosphate [cytoplasm]. Heme transport via ABC system (EC 3.6.3.41), no gene assigned.
- ATP [cytoplasm] + H2O [cytoplasm] + Hg2+ [cytoplasm] => ADP [cytoplasm] + H+ [cytoplasm] + Hg2+ [extracellular] + phosphate [cytoplasm]. Mercury (Hg+2) ABC transporter, encoded by GGK_RS0104340.
- L-histidine [cytoplasm] <=> L-histidine [extracellular]. Transport of L-Histidine by Y+ Transporter, encoded by 1029824.3.1481_16.peg.
- 4-Amino-5-hydroxymethyl-2-methylpyrimidine [extracellular] + ATP [cytoplasm] + H2O [cytoplasm] => 4-Amino-5-hydroxymethyl-2-methylpyrimidine [cytoplasm] + ADP [cytoplasm] + H+ [cytoplasm] + phosphate [cytoplasm]. Hydroxymethylpyrimidine transport via ABC, encoded by 1029824.3.1118_26.peg or 1029824.3.1119_29.peg or 1029824.3.1120_28.peg.
- Hypoxanthine [extracellular] <=> Hypoxanthine [cytoplasm]. Hypoxanthine Transport, encoded by GGK_RS0104550.
- H+ [extracellular] + L-lactate [extracellular] <=> H+ [cytoplasm] + L-lactate [cytoplasm]. L-Lactate Reversible Transport via Proton Symport, encoded by WP_019309550.1 or GGK_RS0105875 or GGK_RS0103265.
- L-malate [extracellular] + Sodium [extracellular] <=> L-malate [cytoplasm] + Sodium [cytoplasm]. na1[c]/malate symporter, encoded by GGK_RS0103295.
- H+ [extracellular] + L-malate [extracellular] <=> H+ [cytoplasm] + L-malate [cytoplasm]. L-malate reversible transport via proton symport, encoded by GGK_RS0103295.
- ATP [cytoplasm] + H2O [cytoplasm] + Maltohexaose [extracellular] => ADP [cytoplasm] + H+ [cytoplasm] + Maltohexaose [cytoplasm] + phosphate [cytoplasm]. maltohexaose transport via ABC system, encoded by GGK_RS0105170 or GGK_RS0105590 or GGK_RS0105175 or GGK_RS0105165.
- ATP [cytoplasm] + H2O [cytoplasm] + maltotriose [extracellular] => ADP [cytoplasm] + H+ [cytoplasm] + maltotriose [cytoplasm] + phosphate [cytoplasm]. Maltotriose transport via ABC system (EC 3.6.3), encoded by GGK_RS0105175 and unknown gene and (GGK_RS0105590 or GGK_RS0105170) and GGK_RS0105165.
- ATP [cytoplasm] + H2O [cytoplasm] + Maltose [extracellular] => ADP [cytoplasm] + H+ [cytoplasm] + Maltose [cytoplasm] + phosphate [cytoplasm]. maltose transport via ABC system (EC 3.6.3.19), encoded by GGK_RS0105175 and (GGK_RS0105590 or GGK_RS0105170) and GGK_RS0105165.
- Maltose [extracellular] + Phosphoenolpyruvate [cytoplasm] => Maltose 6-phosphate [cytoplasm] + Pyruvate [cytoplasm]. maltose transport via PEP:Pyr PTS, encoded by unknown genes and GGK_RS0107065 and unknown gene.
- D-Mannose 6-phosphate [extracellular] + 2 phosphate [cytoplasm] => D-Mannose 6-phosphate [cytoplasm] + 2 phosphate [extracellular]. Mannose-6-phosphate transport via phosphate antiport, encoded by GGK_RS0104255.
- ATP [cytoplasm] + H2O [cytoplasm] + L-methionyl-L-alanine [extracellular] => ADP [cytoplasm] + H+ [cytoplasm] + L-methionyl-L-alanine [cytoplasm] + phosphate [cytoplasm]. L-methionyl-L-alanine transport via ABC system, encoded by GGK_RS0103005 or GGK_RS0109710 or GGK_RS0102070 or GGK_RS0103015.
- ATP [cytoplasm] + H2O [cytoplasm] + D-Methionine [extracellular] => ADP [cytoplasm] + H+ [cytoplasm] + D-Methionine [cytoplasm] + phosphate [cytoplasm]. D-methionine transport via ABC system, encoded by unknown gene and GGK_RS0110290 and GGK_RS0110280.
- ATP [cytoplasm] + H2O [cytoplasm] + L-Methionine Sulfoxide [extracellular] => ADP [cytoplasm] + H+ [cytoplasm] + L-Methionine Sulfoxide [cytoplasm] + phosphate [cytoplasm]. L-methionine S-oxide transport via ABC system, encoded by GGK_RS0110280 and GGK_RS0110290 and unknown gene.
- ATP [cytoplasm] + H2O [cytoplasm] + L-methionine-R-sulfoxide [extracellular] => ADP [cytoplasm] + H+ [cytoplasm] + L-methionine-R-sulfoxide [cytoplasm] + phosphate [cytoplasm]. L-methionine R-oxide transport via ABC system, encoded by GGK_RS0110290 and GGK_RS0110280 and unknown gene.
- ATP [cytoplasm] + H2O [cytoplasm] + L-methionine [extracellular] => ADP [cytoplasm] + H+ [cytoplasm] + L-methionine [cytoplasm] + phosphate [cytoplasm]. L-methionine transport via ABC system, encoded by 1029824.3.2039_25.peg or 1029824.3.2040_23.peg or 1029824.3.2041_24.peg.
- Menaquinone 8 [cytoplasm] <=> Menaquinone 8 [extracellular]. Menaquinone Secretion/ Uptake (Menaquinone 8), no gene assigned.
- D-Mannitol [extracellular] + Phosphoenolpyruvate [cytoplasm] => D-Mannitol 1-phosphate [cytoplasm] + Pyruvate [cytoplasm]. mannitol transport via PEP:Pyr PTS, encoded by GGK_RS0107065 and unknown genes.
- ATP [cytoplasm] + H2O [cytoplasm] + Mn2+ [extracellular] => ADP [cytoplasm] + H+ [cytoplasm] + Mn2+ [cytoplasm] + phosphate [cytoplasm]. manganese transport via ABC system (EC 3.6.3.35), encoded by unknown genes and GGK_RS0104405 and GGK_RS0104415.
- H+ [extracellular] + Sodium [cytoplasm] => H+ [cytoplasm] + Sodium [extracellular]. sodium transport out via proton antiport, encoded by GGK_RS0104640 or GGK_RS0106395.
- Ammonium [extracellular] <=> Ammonium [cytoplasm]. Transport of Ammonium ion (EC 3.2.1.18), no gene assigned.
- ATP [cytoplasm] + H2O [cytoplasm] + nickel [extracellular] => ADP [cytoplasm] + H+ [cytoplasm] + nickel [cytoplasm] + phosphate [cytoplasm]. nickel transport via ABC system (EC 3.6.3.24), encoded by GGK_RS0110015.
- O2 [extracellular] => O2 [cytoplasm]. O2 transport in via diffusion, no gene assigned.
- H+ [extracellular] + octadecanoate (n-C18:0) [extracellular] => H+ [cytoplasm] + octadecanoate (n-C18:0) [cytoplasm]. Octadecanoate transport via proton symport, no gene assigned.
- ATP [cytoplasm] + H2O [cytoplasm] + Ornithine [extracellular] => ADP [cytoplasm] + H+ [cytoplasm] + Ornithine [cytoplasm] + phosphate [cytoplasm]. ornithine transport via ABC system (EC 3.6.3.21), encoded by GGK_RS0104300.
- oxalate(2-) [cytoplasm] => oxalate(2-) [extracellular]. Oxalate secretion by diffusion, no gene assigned.
- ATP [cytoplasm] + H2O [cytoplasm] + Lead [cytoplasm] => ADP [cytoplasm] + H+ [cytoplasm] + Lead [extracellular] + phosphate [cytoplasm]. Lead (Pb+2) ABC transporter, encoded by GGK_RS0104340.
- H+ [extracellular] + L-phenylalanine [extracellular] <=> H+ [cytoplasm] + L-phenylalanine [cytoplasm]. L-phenylalanine reversible transport via proton symport, encoded by 1029824.3.1728_17.peg.
- Pimelate [extracellular] <=> Pimelate [cytoplasm]. pimelate transport via diffusion, reversible, no gene assigned.
- ATP [cytoplasm] + H2O [cytoplasm] + phosphate [extracellular] => ADP [cytoplasm] + H+ [cytoplasm] + 2 phosphate [cytoplasm]. phosphate transport via ABC system (EC 3.6.3.27), encoded by GGK_RS0108495 and GGK_RS0108500 and GGK_RS0108490 and GGK_RS0108485.
- H+ [extracellular] + phosphate [extracellular] <=> H+ [cytoplasm] + phosphate [cytoplasm]. Transport of Orthophosphate (EC 3.2.1.18), encoded by GGK_RS0107555 or GGK_RS0108480.
- Sodium [extracellular] + (R)-Pantothenate [extracellular] => Sodium [cytoplasm] + (R)-Pantothenate [cytoplasm]. Pantothenate sodium symporter, encoded by 1029824.3.2306.peg.
- Diphosphate [cytoplasm] => Diphosphate [extracellular]. Diphosphate exporter, encoded by GGK_RS0108480 or GGK_RS0107555.
- ATP [cytoplasm] + H2O [cytoplasm] + L-proline [extracellular] => ADP [cytoplasm] + H+ [cytoplasm] + phosphate [cytoplasm] + L-proline [cytoplasm]. L-proline transport via ABC system, encoded by GGK_RS0108110 or GGK_RS0108980 or GGK_RS0103375 or GGK_RS0108125.
- Sodium [extracellular] + L-proline [extracellular] <=> Sodium [cytoplasm] + L-proline [cytoplasm]. proline transporter, encoded by GGK_RS0111605.
- H+ [extracellular] + Riboflavin [extracellular] => H+ [cytoplasm] + Riboflavin [cytoplasm]. riboflavin transport in via proton symport, no gene assigned.
- Riboflavin [extracellular] <=> Riboflavin [cytoplasm]. Postulated Transport Reaction, encoded by 1029824.3.154.peg.
- Phosphoenolpyruvate [cytoplasm] + Salicin [extracellular] => Pyruvate [cytoplasm] + Salicin 6-phosphate [cytoplasm]. salicin transport via PEP:Pyr PTS, encoded by unknown gene and GGK_RS0107065 and unknown genes.
- Phosphoenolpyruvate [cytoplasm] + D-glucitol [extracellular] => Pyruvate [cytoplasm] + D-Sorbitol 6-phosphate [cytoplasm]. D sorbitol transport via PEPPyr PTS, encoded by unknown gene and GGK_RS0107065 and unknown genes.
- H+ [extracellular] + sulfate [extracellular] <=> H+ [cytoplasm] + sulfate [cytoplasm]. sulfate transport in via proton symport, no gene assigned.
- ATP [cytoplasm] + H2O [cytoplasm] + Spermidine [extracellular] => ADP [cytoplasm] + H+ [cytoplasm] + phosphate [cytoplasm] + Spermidine [cytoplasm]. spermidine transport via ABC system (EC 3.6.3.31), no gene assigned.
- H+ [extracellular] + Succinate [extracellular] <=> H+ [cytoplasm] + Succinate [cytoplasm]. succinate transport via proton symport, no gene assigned.
- Phosphoenolpyruvate [cytoplasm] + Sucrose [extracellular] => Pyruvate [cytoplasm] + Sucrose 6-phosphate [cytoplasm]. sucrose transport via PEP:Pyr PTS (EC 2.7.1.69), encoded by unknown genes and GGK_RS0107065 and unknown gene.
- Phosphoenolpyruvate [cytoplasm] + Trehalose [extracellular] => Pyruvate [cytoplasm] + alpha,alpha-Trehalose 6-phosphate [cytoplasm]. trehalose transport via PEP:Pyr PTS (EC 2.7.1.69), encoded by GGK_RS0107065 and unknown genes.
- H+ [extracellular] + L-tryptophan [extracellular] <=> H+ [cytoplasm] + L-tryptophan [cytoplasm]. L-tryptophan reversible transport via proton symport, encoded by 1029824.3.1728_17.peg.
- H+ [extracellular] + L-tyrosine [extracellular] <=> H+ [cytoplasm] + L-tyrosine [cytoplasm]. L-tyrosine reversible transport via proton symport, encoded by 1029824.3.1728_17.peg.
- H+ [extracellular] + uracil [extracellular] <=> H+ [cytoplasm] + uracil [cytoplasm]. uracil transport in via proton symport reversible, encoded by WP_019309769.1.
- Chloride [extracellular] <=> Chloride [cytoplasm]. Major Facilitator(MFS) TCDB:2.A.1.14.6, no gene assigned.
- H+ [extracellular] + L-serine [extracellular] => H+ [cytoplasm] + L-serine [cytoplasm]. Major Facilitator (Mfs) Tcdb:2.A.18.8.1, encoded by GGK_RS0105740 or GGK_RS0107455.
- L-serine [extracellular] <=> L-serine [cytoplasm]. Major Facilitator (Mfs) Tcdb:2.A.1.44.1, encoded by 1029824.3.1477_12.peg.
- 7-Aminoclonazepam [extracellular] <=> 7-Aminoclonazepam [cytoplasm]. 7-Aminoclonazepam transport, reversible, hypothetical reaction, no gene assigned.
- 7-Amino Nitrozepam [extracellular] <=> 7-Amino Nitrozepam [cytoplasm]. 7-Amino Nitrozepam transport, reversible, hypothetical reaction, no gene assigned.
- Chloramphenicol [extracellular] <=> Chloramphenicol [cytoplasm]. Chloramphenicol transport, reversible, hypothetical reaction, no gene assigned.
- Clonazepam [extracellular] <=> Clonazepam [cytoplasm]. Clonazepam transport, reversible, hypothetical reaction, no gene assigned.
- Nitrosochloramphenicol [extracellular] <=> Nitrosochloramphenicol [cytoplasm]. Nitrosochloramphenicol transport, reversible, hypothetical reaction, no gene assigned.
- Nitrazepam, Benzalin, Neozepam [extracellular] <=> Nitrazepam, Benzalin, Neozepam [cytoplasm]. Nitrazepam transport, reversible, hypothetical reaction, no gene assigned.
- ATP [cytoplasm] + Cu2+ [extracellular] + H2O [cytoplasm] => ADP [cytoplasm] + Cu2+ [cytoplasm] + H+ [cytoplasm] + phosphate [cytoplasm]. Copper transport via ABC system (EC 3.6.3.4), encoded by GGK_RS0104340.
- ATP [cytoplasm] + Cu2+ [cytoplasm] + H2O [cytoplasm] => ADP [cytoplasm] + Cu2+ [extracellular] + H+ [cytoplasm] + phosphate [cytoplasm]. Copper export via ATPase (EC 3.6.3, 3.6.3.4), encoded by GGK_RS0104340.
- D-Glutamate [extracellular] + H+ [cytoplasm] + D-Mannose [cytoplasm] <=> D-Glutamate [cytoplasm] + H+ [extracellular] + D-Mannose [extracellular]. glucose/mannose:H+ permease, encoded by GGK_RS0108045.
- ATP [cytoplasm] + H2O [cytoplasm] + D-Mannose [extracellular] => ADP [cytoplasm] + H+ [cytoplasm] + D-Mannose [cytoplasm] + phosphate [cytoplasm]. mannose transport via ABC transporter, no gene assigned.
- H+ [extracellular] + D-Mannose [extracellular] <=> H+ [cytoplasm] + D-Mannose [cytoplasm]. D-mannose transport in via proton symport reversible, encoded by GGK_RS0108045.
- D-Mannose [extracellular] + Phosphoenolpyruvate [cytoplasm] => D-Mannose 6-phosphate [cytoplasm] + Pyruvate [cytoplasm]. D-mannose transport via PEP:Pyr PTS, encoded by GGK_RS0107065 and unknown genes.
- ATP [cytoplasm] + H2O [cytoplasm] + magnesium [extracellular] => ADP [cytoplasm] + H+ [cytoplasm] + magnesium [cytoplasm] + phosphate [cytoplasm]. magnesium transport via ABC system (EC 3.6.3.2), no gene assigned.
- magnesium [cytoplasm] <=> magnesium [extracellular]. magnesium transport in/out via permease (no H+), encoded by OG312_RS10145 or GGK_RS0103385 or corA.
- ATP [cytoplasm] + H2O [cytoplasm] + D-ribose [cytoplasm] => ADP [cytoplasm] + H+ [cytoplasm] + phosphate [cytoplasm] + D-ribose [extracellular]. D-ribose transport out via ABC system, encoded by unknown genes and (GGK_RS0106745 or GGK_RS0106750) and unknown gene.
- ATP [cytoplasm] + H2O [cytoplasm] + D-ribose [extracellular] => ADP [cytoplasm] + H+ [cytoplasm] + phosphate [cytoplasm] + D-ribose [cytoplasm]. D-ribose transport via ABC system (EC 3.6.3.17), encoded by (GGK_RS0106745 or GGK_RS0106750) and unknown genes.

Subsystem: Transport, extracellular